Chitin degradation in Klebsiella pneumoniae IS43

Class: Glycan degradation. Proteins placed by automatic annotation (unreviewed entries).

Member: chitin disaccharide deacetylase (EC 3.5.1.105). Genes: chbG (W1DMK6)
  N,N'-diacetylchitobiose + H2O = N-acetyl-beta-D-glucosaminyl-(1->4)-D-glucosamine + acetate [RHEA:27469]
  diacetylchitobiose-6'-phosphate + H2O = N'-monoacetylchitobiose-6'-phosphate + acetate [RHEA:35083]
